Bacterial secretion system - Paenibacillus amylolyticus
KEGG pathway pamy03070
Organism: Paenibacillus amylolyticus (Prokaryotes > Bacteria > Bacilli > Paenibacillus)
The steps and any description are KEGG's general ones. This genome's genes are matched to them by orthology.
Class: Environmental Information Processing > Membrane transport

Genes:
secA (V6668_27245): (GenBank) preprotein translocase subunit SecA [K03070; EC 7.4.2.8]
ftsY (V6668_11230): (GenBank) signal recognition particle-docking protein FtsY [K03110]
ffh (V6668_11245): (GenBank) signal recognition particle protein [K03106; EC 3.6.5.4]
